Amino sugar and nucleotide sugar metabolism - Frondihabitans sp. PAMC 28766
KEGG pathway frp00520
Organism: Frondihabitans sp. PAMC 28766 (Prokaryotes > Bacteria > Actinomycetota > Frondihabitans)
Projected from a reference pathway through KEGG orthologs, so not all of it need apply to this organism.
Class: Metabolism > Glycan biosynthesis and metabolism

## UDP-MurNAc biosynthesis, Fru-6P => UDP-MurNAc (module M00995, complete in this genome)
1. D-Fructose 6-phosphate => D-Glucosamine 6-phosphate. L-Glutamine + D-Fructose 6-phosphate <=> L-Glutamate + D-Glucosamine 6-phosphate (R00768, EC 2.6.1.16). Catalysed by glutamine---fructose-6-phosphate transaminase (isomerizing): AX769_06210.
2. D-Glucosamine 6-phosphate <=> alpha-D-Glucosamine 1-phosphate. alpha-D-Glucosamine 1-phosphate <=> D-Glucosamine 6-phosphate (R02060, EC 5.4.2.10). Catalysed by phosphoglucosamine mutase: AX769_06180.
3. alpha-D-Glucosamine 1-phosphate => N-Acetyl-alpha-D-glucosamine 1-phosphate. Acetyl-CoA + alpha-D-Glucosamine 1-phosphate <=> CoA + N-Acetyl-alpha-D-glucosamine 1-phosphate (R05332, EC 2.3.1.157). Catalysed by bifunctional UDP-N-acetylglucosamine pyrophosphorylase / glucosamine-1-phosphate N-acetyltransferase: glmU (AX769_08580).
4. N-Acetyl-alpha-D-glucosamine 1-phosphate => UDP-N-acetyl-alpha-D-glucosamine. UTP + N-Acetyl-alpha-D-glucosamine 1-phosphate <=> Diphosphate + UDP-N-acetyl-alpha-D-glucosamine (R00416, EC 2.7.7.23). Catalysed by bifunctional UDP-N-acetylglucosamine pyrophosphorylase / glucosamine-1-phosphate N-acetyltransferase: glmU.
5. UDP-N-acetyl-alpha-D-glucosamine => UDP-N-acetyl-3-(1-carboxyvinyl)-D-glucosamine. Phosphoenolpyruvate + UDP-N-acetyl-alpha-D-glucosamine <=> UDP-N-acetyl-3-(1-carboxyvinyl)-D-glucosamine + Orthophosphate (R00660, EC 2.5.1.7). Catalysed by UDP-N-acetylglucosamine 1-carboxyvinyltransferase: AX769_15580.
6. UDP-N-acetyl-3-(1-carboxyvinyl)-D-glucosamine => UDP-N-acetylmuramate. UDP-N-acetylmuramate + NAD+ <=> UDP-N-acetyl-3-(1-carboxyvinyl)-D-glucosamine + NADH + H+ (R03191, EC 1.3.1.98). Catalysed by UDP-N-acetylmuramate dehydrogenase: AX769_18810. Alternatively: UDP-N-acetylmuramate + NADP+ <=> UDP-N-acetyl-3-(1-carboxyvinyl)-D-glucosamine + NADPH + H+ (R03192, EC 1.3.1.98). Catalysed by UDP-N-acetylmuramate dehydrogenase: AX769_18810.

## UDP-Glc biosynthesis, Glc => UDP-Glc (module M00549, complete in this genome)
1. alpha-D-Glucose => alpha-D-Glucose 6-phosphate. ATP + alpha-D-Glucose <=> ADP + alpha-D-Glucose 6-phosphate (R01786, EC 2.7.1.2). Catalysed by glucokinase: AX769_06910; glucokinase: AX769_11880, AX769_06495, AX769_17595, AX769_08390, AX769_09250. Alternatively: Polyphosphate + alpha-D-Glucose <=> Polyphosphate + alpha-D-Glucose 6-phosphate (R02189, EC 2.7.1.63). Catalysed by polyphosphate glucokinase: AX769_13485.
2. alpha-D-Glucose 6-phosphate <=> D-Glucose 1-phosphate. D-Glucose 1-phosphate <=> alpha-D-Glucose 6-phosphate (R00959, EC 5.4.2.2). Catalysed by phosphoglucomutase: AX769_01555.
3. D-Glucose 1-phosphate <=> UDP-glucose. UTP + D-Glucose 1-phosphate <=> Diphosphate + UDP-glucose (R00289, EC 2.7.7.9). Catalysed by UTP--glucose-1-phosphate uridylyltransferase: AX769_07770.

## GDP-Man biosynthesis, Fru-6P => GDP-Man (module M01000, complete in this genome)
1. D-Fructose 6-phosphate <=> D-Mannose 6-phosphate. D-Mannose 6-phosphate <=> D-Fructose 6-phosphate (R00772, EC 5.3.1.8). Catalysed by mannose-6-phosphate isomerase: AX769_16800, AX769_18005.
2. D-Mannose 6-phosphate <=> D-Mannose 1-phosphate (R01818, EC 5.4.2.8). Catalysed by phosphomannomutase: AX769_18275, manB (AX769_17965).
3. D-Mannose 1-phosphate <=> GDP-mannose. GTP + D-Mannose 1-phosphate <=> Diphosphate + GDP-mannose (R00885, EC 2.7.7.13). Catalysed by mannose-1-phosphate guanylyltransferase: AX769_18325.

## UDP-Gal biosynthesis, Gal => UDP-Gal (module M00554, complete in this genome)
1. alpha-D-Galactose => alpha-D-Galactose 1-phosphate. ATP + alpha-D-Galactose <=> ADP + alpha-D-Galactose 1-phosphate (R01092, EC 2.7.1.6). Catalysed by galactokinase: AX769_06690.
2. alpha-D-Galactose 1-phosphate <=> UDP-alpha-D-galactose. UDP-glucose + alpha-D-Galactose 1-phosphate <=> D-Glucose 1-phosphate + UDP-alpha-D-galactose (R00955, EC 2.7.7.12). Catalysed by UDPglucose--hexose-1-phosphate uridylyltransferase: AX769_06695.

## Further reactions
  UDP-glucose => UDP-glucuronate. UDP-glucose + H2O + 2 NAD+ <=> UDP-glucuronate + 2 NADH + 2 H+ (R00286, EC 1.1.1.22). Catalysed by UDPglucose 6-dehydrogenase: AX769_13450, AX769_18200.
  UDP-glucose <=> UDP-alpha-D-galactose (R00291, EC 5.1.3.2). Catalysed by UDP-glucose 4-epimerase: AX769_10050, AX769_17995, AX769_00885.
  D-Glucosamine 6-phosphate => D-Fructose 6-phosphate. D-Glucosamine 6-phosphate + H2O <=> D-Fructose 6-phosphate + Ammonia (R00765, EC 3.5.99.6). Catalysed by glucosamine-6-phosphate deaminase: AX769_06525, AX769_08400.
  N-Acetyl-D-mannosamine 6-phosphate <=> N-Acetyl-D-glucosamine 6-phosphate. N-Acetyl-D-glucosamine 6-phosphate <=> N-Acetyl-D-mannosamine 6-phosphate (R02087, EC 5.1.3.9). Catalysed by N-acylglucosamine-6-phosphate 2-epimerase: AX769_08395.
  N-Acetyl-D-glucosamine 6-phosphate => D-Glucosamine 6-phosphate. N-Acetyl-D-glucosamine 6-phosphate + H2O <=> D-Glucosamine 6-phosphate + Acetate (R02059, EC 3.5.1.25). Catalysed by N-acetylglucosamine-6-phosphate deacetylase: AX769_06615, AX769_17600.
  Chitobiose => N-Acetyl-D-glucosamine. Chitobiose + H2O <=> 2 N-Acetyl-D-glucosamine (R00022, EC 3.2.1.52). Catalysed by hexosaminidase: AX769_06520.
  alpha-D-Glucose 6-phosphate <=> beta-D-Fructose 6-phosphate (R02740, EC 5.3.1.9). Catalysed by glucose-6-phosphate isomerase: AX769_03290, AX769_12735.
  alpha-D-Glucose 6-phosphate <=> D-Fructose 6-phosphate (R13199, EC 5.3.1.9). Catalysed by glucose-6-phosphate isomerase: AX769_03290, AX769_12735.
  D-Glucose 1-phosphate <=> ADP-glucose. ATP + D-Glucose 1-phosphate <=> Diphosphate + ADP-glucose (R00948, EC 2.7.7.27). Catalysed by glucose-1-phosphate adenylyltransferase: AX769_12640.
  Arabinan => L-Arabinose. Arabinan + H2O <=> Arabinan + L-Arabinose (R01762, EC 3.2.1.55). Catalysed by alpha-L-arabinofuranosidase: AX769_07985, AX769_19925; non-reducing end alpha-L-arabinofuranosidase: AX769_16640.
  GDP-L-fucose <=> GDP-4-dehydro-6-deoxy-D-mannose. GDP-L-fucose + NADP+ <=> GDP-4-dehydro-6-deoxy-D-mannose + NADPH + H+ (R05692, EC 1.1.1.271). Catalysed by GDP-L-fucose synthase: AX769_10340.
  D-Fructose => D-Fructose 6-phosphate. ATP + D-Fructose <=> ADP + D-Fructose 6-phosphate (R00760, EC 2.7.1.4). Catalysed by fructokinase: AX769_00160.

## Other genes on the map
  AX769_02320: UDP-N-acetyl-D-glucosamine dehydrogenase [K13015; EC 1.1.1.136]
  AX769_09535: oxidoreductase [K13020; EC 1.1.1.335]
  AX769_02380: acetylglucosamine-1-phosphate uridylyltransferase [K13018; EC 2.3.1.201]
  AX769_10335: GDP-mannose 4,6 dehydratase [K01711; EC 4.2.1.47]

## Modules complete in this genome
  UDP-Glc biosynthesis, Glc => UDP-Glc (M00549)
  UDP-Gal biosynthesis, Gal => UDP-Gal (M00554)
  UDP-GlcNAc biosynthesis, prokaryotes, Fru-6P => UDP-GlcNAc (M00909)
  UDP-MurNAc biosynthesis, Fru-6P => UDP-MurNAc (M00995)
  GDP-Man biosynthesis, Fru-6P => GDP-Man (M01000)
